MapMan bin: Phytohormone action > salicylic acid > conjugation and degradation > salicylic acid 3-hydroxylase (DLO)
Species: Eragrostis curvula
Database: MapMan bin assignment (PLAZA 5.0)
Identifier: 11.8.3.4
Parent bin: Phytohormone action > salicylic acid > conjugation and degradation

Genes assigned to this bin (2):
- EJB05_39592
- EJB05_39593
